Isopentenyl diphosphate biosynthesis via DXP pathway in Desulfonatronum thiosulfatophilum

Class: Isoprenoid biosynthesis. Proteins placed by automatic annotation (unreviewed entries).

Sub-pathway: isopentenyl diphosphate from 1-deoxy-D-xylulose 5-phosphate
Step 1 of 6: 1-deoxy-D-xylulose-5-phosphate reductoisomerase (EC 1.1.1.267). Genes: dxr (SAMN05660653_01373, A0A1G6C7J4)
  2-C-methyl-D-erythritol 4-phosphate + NADP(+) = 1-deoxy-D-xylulose 5-phosphate + NADPH + H(+) [RHEA:13717]
Step 3 of 6: 4-(cytidine 5'-diphospho)-2-C-methyl-D-erythritol kinase (EC 2.7.1.148). Genes: ispE (SAMN05660653_02776, A0A1G6EDI5)
  4-CDP-2-C-methyl-D-erythritol + ATP = 4-CDP-2-C-methyl-D-erythritol 2-phosphate + ADP + H(+) [RHEA:18437]
Step 4 of 6: 2-C-methyl-D-erythritol 2,4-cyclodiphosphate synthase (EC 4.6.1.12); 2-C-methyl-D-erythritol 4-phosphate cytidylyltransferase (EC 2.7.7.60). Genes: ispDF (SAMN05660653_00258, A0A1G6A9F7)
  4-CDP-2-C-methyl-D-erythritol 2-phosphate = 2-C-methyl-D-erythritol 2,4-cyclic diphosphate + CMP [RHEA:23864]
  2-C-methyl-D-erythritol 4-phosphate + CTP + H(+) = 4-CDP-2-C-methyl-D-erythritol + diphosphate [RHEA:13429]
Step 5 of 6: (E)-4-hydroxy-3-methylbut-2-enyl-diphosphate synthase (flavodoxin) (EC 1.17.7.3). Genes: ispG (SAMN05660653_02905, A0A1G6EKE1)
  (2E)-4-hydroxy-3-methylbut-2-enyl diphosphate + oxidized [flavodoxin] + H2O + 2 H(+) = 2-C-methyl-D-erythritol 2,4-cyclic diphosphate + reduced [flavodoxin] [RHEA:43604]
Step 6 of 6: 4-hydroxy-3-methylbut-2-enyl diphosphate reductase (EC 1.17.7.4). Genes: ispH (SAMN05660653_03058, A0A1G6ERF6)
  dimethylallyl diphosphate + 2 oxidized [2Fe-2S]-[ferredoxin] + H2O = (2E)-4-hydroxy-3-methylbut-2-enyl diphosphate + 2 reduced [2Fe-2S]-[ferredoxin] + 2 H(+) [RHEA:24825]
  isopentenyl diphosphate + 2 oxidized [2Fe-2S]-[ferredoxin] + H2O = (2E)-4-hydroxy-3-methylbut-2-enyl diphosphate + 2 reduced [2Fe-2S]-[ferredoxin] + 2 H(+) [RHEA:24488]
